L-valine biosynthesis in Ceratobasidium theobromae

Class: Amino-acid biosynthesis. Proteins placed by automatic annotation (unreviewed entries).

Sub-pathway: L-valine from pyruvate
Step 1 of 4: acetolactate synthase (EC 2.2.1.6). Genes: CTheo_1135 (A0A5N5QUV8)
  2 pyruvate + H(+) = (2S)-2-acetolactate + CO2 [RHEA:25249]
Step 2 of 4: ketol-acid reductoisomerase (NADP(+)) (EC 1.1.1.86); ketol-acid reductoisomerase [NAD(P)(+)] (EC 1.1.1.383). Genes: CTheo_804 (A0A5N5QW17)
  (2R)-2,3-dihydroxy-3-methylbutanoate + NADP(+) = (2S)-2-acetolactate + NADPH + H(+) [RHEA:22068]
  (2R,3R)-2,3-dihydroxy-3-methylpentanoate + NADP(+) = (S)-2-ethyl-2-hydroxy-3-oxobutanoate + NADPH + H(+) [RHEA:13493]
Step 3 of 4: dihydroxy-acid dehydratase (EC 4.2.1.9). Genes: CTheo_678 (A0A5N5QW45)
  (2R)-2,3-dihydroxy-3-methylbutanoate = 3-methyl-2-oxobutanoate + H2O [RHEA:24809]
  (2R,3R)-2,3-dihydroxy-3-methylpentanoate = (S)-3-methyl-2-oxopentanoate + H2O [RHEA:27694]
Step 3 of 4: dihydroxy-acid dehydratase (EC 4.2.1.9). Genes: CTheo_3846 (A0A5N5QMB8)
  (2R,3R)-2,3-dihydroxy-3-methylpentanoate = (S)-3-methyl-2-oxopentanoate + H2O [RHEA:27694]
  (2R)-2,3-dihydroxy-3-methylbutanoate = 3-methyl-2-oxobutanoate + H2O [RHEA:24809]

Not placed at a step:
Other members. Genes: CTheo_3717 (A0A5N5QNL9)
